Cyanoamino acid metabolism - Brevundimonas fontaquae
KEGG pathway bfq00460
Organism: Brevundimonas fontaquae (Prokaryotes > Bacteria > Alphaproteobacteria > Brevundimonas)
Genes are placed on KEGG's reference pathway by orthology. The organism may not use every step.
Only part of this genome's gene assignments is listed here.
Class: Metabolism > Metabolism of other amino acids

Reactions
L-Asparagine => L-Aspartate. L-Asparagine + H2O <=> L-Aspartate + Ammonia (R00485, EC 3.5.1.1). Catalysed by L-asparaginase / beta-aspartyl-peptidase: JX001_04610.
Dhurrin => (S)-4-Hydroxymandelonitrile. Dhurrin + H2O <=> (S)-4-Hydroxymandelonitrile + beta-D-Glucose (R10035, EC 3.2.1.21). Catalysed by beta-glucosidase: JX001_15495; beta-glucosidase: JX001_02780.
Glycine <=> L-Serine. 5,10-Methylenetetrahydrofolate + Glycine + H2O <=> Tetrahydrofolate + L-Serine (R00945, EC 2.1.2.1). Catalysed by glycine hydroxymethyltransferase: JX001_09985.
Prunasin => Mandelonitrile. Prunasin + H2O <=> Mandelonitrile + D-Glucose (R02558, EC 3.2.1.21). Catalysed by beta-glucosidase: JX001_15495; beta-glucosidase: JX001_02780.
Amygdalin => Prunasin. Prunasin + D-Glucose <=> Amygdalin + H2O (R02985, EC 3.2.1.21). Catalysed by beta-glucosidase: JX001_15495; beta-glucosidase: JX001_02780.
Lotaustralin => (2R)-2-Hydroxy-2-methylbutanenitrile. Lotaustralin + H2O <=> (2R)-2-Hydroxy-2-methylbutanenitrile + beta-D-Glucose (R10039, EC 3.2.1.21). Catalysed by beta-glucosidase: JX001_15495; beta-glucosidase: JX001_02780.
Linamarin => Acetone cyanohydrin. Linamarin + H2O <=> Acetone cyanohydrin + beta-D-Glucose (R10040, EC 3.2.1.21). Catalysed by beta-glucosidase: JX001_15495; beta-glucosidase: JX001_02780.
